Organism: Rhodophyticola porphyridii. Proteins placed by automatic annotation (unreviewed entries).

Sub-pathway: FMN from riboflavin (ATP route)
Step 1 of 1: riboflavin kinase (EC 2.7.1.26); FAD synthase (EC 2.7.7.2). Genes: D9R08_04050 (A0A3L9YDK3)
  riboflavin + ATP = FMN + ADP + H(+) [RHEA:14357]
  FMN + ATP + H(+) = FAD + diphosphate [RHEA:17237]

Pathway: FMN biosynthesis (cofactor biosynthesis) in Rhodophyticola porphyridii.
